Pyruvate metabolism - Cynara cardunculus var. scolymus (artichoke)
KEGG pathway ccav00620
Organism: Cynara cardunculus var. scolymus (artichoke) (Eukaryotes > Plants > Eudicots > Daisy family)
Derived from the reference map by orthology, which does not show that the pathway is active here.
Class: Metabolism > Carbohydrate metabolism

C4-dicarboxylic acid cycle, NADP - malic enzyme type (module M00172, complete in this genome)
(1) Phosphoenolpyruvate => Oxaloacetate. Orthophosphate + Oxaloacetate <=> H2O + Phosphoenolpyruvate + CO2 (R00345, EC 4.1.1.31). Catalysed by phosphoenolpyruvate carboxylase: 112506520, 112500213, 112525386, 112516575, 112523572.
(2) Oxaloacetate <=> (S)-Malate. (S)-Malate + NADP+ <=> Oxaloacetate + NADPH + H+ (R00343, EC 1.1.1.82). Catalysed by malate dehydrogenase (NADP+): 112524411.
(3) (S)-Malate <=> Pyruvate + CO2. (S)-Malate + NADP+ <=> Pyruvate + CO2 + NADPH + H+ (R00216, EC 1.1.1.40). Catalysed by malate dehydrogenase (oxaloacetate-decarboxylating)(NADP+): 112510194, 112504197, 112506486, 112521694, 112511313.
(4) Pyruvate <=> Phosphoenolpyruvate. ATP + Pyruvate + Orthophosphate <=> AMP + Phosphoenolpyruvate + Diphosphate (R00206, EC 2.7.9.1). Catalysed by pyruvate, orthophosphate dikinase: 112529147.

Pyruvate oxidation, pyruvate => acetyl-CoA (module M00307, complete in this genome)
(1) Pyruvate + Thiamin diphosphate => 2-(alpha-Hydroxyethyl)thiamine diphosphate. Pyruvate + Thiamin diphosphate <=> 2-(alpha-Hydroxyethyl)thiamine diphosphate + CO2 (R00014, EC 1.2.4.1). Catalysed by pyruvate dehydrogenase E1 component subunit alpha: 112527408, 112518374, 112526557; pyruvate dehydrogenase E1 component subunit beta: 112523267, 112526704, 112524619, 112522738, 112528758.
(2) 2-(alpha-Hydroxyethyl)thiamine diphosphate + Enzyme N6-(lipoyl)lysine <=> [Dihydrolipoyllysine-residue acetyltransferase] S-acetyldihydrolipoyllysine + Thiamin diphosphate (R03270, EC 1.2.4.1). Catalysed by pyruvate dehydrogenase E1 component subunit alpha: 112527408, 112518374, 112526557; pyruvate dehydrogenase E1 component subunit beta: 112523267, 112526704, 112524619, 112522738, 112528758.
(3) [Dihydrolipoyllysine-residue acetyltransferase] S-acetyldihydrolipoyllysine <=> Acetyl-CoA + Enzyme N6-(dihydrolipoyl)lysine. Acetyl-CoA + Enzyme N6-(dihydrolipoyl)lysine <=> CoA + [Dihydrolipoyllysine-residue acetyltransferase] S-acetyldihydrolipoyllysine (R02569, EC 2.3.1.12). Catalysed by pyruvate dehydrogenase E2 component (dihydrolipoyllysine-residue acetyltransferase): 112508813, 112525224, 112521970, 112516499, 112527809.
  Alternative to steps 1-3: Pyruvate => Acetyl-CoA. Pyruvate + CoA + NAD+ <=> Acetyl-CoA + CO2 + NADH + H+ (R00209, EC 1.2.1.104). Catalysed by pyruvate dehydrogenase E1 component subunit alpha: 112527408, 112518374, 112526557; pyruvate dehydrogenase E1 component subunit beta: 112523267, 112526704, 112524619, 112522738, 112528758; dihydrolipoyl dehydrogenase: LOC112503495 (112503495), LOC112507058 (112507058), LOC112520783 (112520783); pyruvate dehydrogenase E2 component (dihydrolipoyllysine-residue acetyltransferase): 112508813, 112525224, 112521970, 112516499, 112527809.
(4) Enzyme N6-(dihydrolipoyl)lysine <=> Enzyme N6-(lipoyl)lysine. Enzyme N6-(dihydrolipoyl)lysine + NAD+ <=> Enzyme N6-(lipoyl)lysine + NADH + H+ (R07618, EC 1.8.1.4). Catalysed by dihydrolipoyl dehydrogenase: LOC112503495, LOC112507058, LOC112520783.

Further reactions
  Oxaloacetate <=> (S)-Malate. (S)-Malate + NAD+ <=> Oxaloacetate + NADH + H+ (R00342, EC 1.1.1.37). Catalysed by malate dehydrogenase: 112504187, 112522646, 112529199; malate dehydrogenase: 112500275, 112500161, 112512106, 112511289, 112516541.
  Phosphoenolpyruvate => Pyruvate. ATP + Pyruvate <=> ADP + Phosphoenolpyruvate (R00200, EC 2.7.1.40). Catalysed by pyruvate kinase: LOC112506782 (112506782), LOC112508908 (112508908), LOC112503330 (112503330), LOC112504092 (112504092), LOC112500349 (112500349), LOC112525171 (112525171), LOC112519195 (112519195), LOC112529265 (112529265), LOC112526845 (112526845), LOC112516286 (112516286), LOC112516317 (112516317), LOC112520354 (112520354), LOC112524510 (112524510), LOC112527691 (112527691).
  Acetyl phosphate => Acetate. Acetyl phosphate + H2O <=> Acetate + Orthophosphate (R00317, EC 3.6.1.7). Catalysed by acylphosphatase: 112521589.
  Acetate <=> Acetyl adenylate. ATP + Acetate <=> Diphosphate + Acetyl adenylate (R00316, EC 6.2.1.1). Catalysed by acetyl-CoA synthetase: LOC112502935 (112502935), LOC112525763 (112525763); acetate/butyrate---CoA ligase: LOC112519787 (112519787).
  Acetyl adenylate <=> Acetyl-CoA. Acetyl adenylate + CoA <=> AMP + Acetyl-CoA (R00236, EC 6.2.1.1). Catalysed by acetyl-CoA synthetase: LOC112502935, LOC112525763; acetate/butyrate---CoA ligase: LOC112519787.
  Acetyl-CoA => Acetoacetyl-CoA. 2 Acetyl-CoA <=> CoA + Acetoacetyl-CoA (R00238, EC 2.3.1.9). Catalysed by acetyl-CoA C-acetyltransferase: 112502041, 112506488, 112516590.
  Acetyl-CoA => (S)-Malate. (S)-Malate + CoA <=> Acetyl-CoA + H2O + Glyoxylate (R00472, EC 2.3.3.9). Catalysed by malate synthase: 112514021.
  (S)-Malate <=> Pyruvate. (S)-Malate + NAD+ <=> Pyruvate + CO2 + NADH + H+ (R00214, EC 1.1.1.39). Catalysed by malate dehydrogenase (decarboxylating): 112519078, 112529260, 112526692, 112526699.
  Acetyl-CoA => Malonyl-CoA. ATP + Acetyl-CoA + HCO3- <=> ADP + Orthophosphate + Malonyl-CoA (R00742, EC 6.4.1.2). Catalysed by acetyl-CoA carboxylase, biotin carboxylase subunit: 112522661; acetyl-CoA carboxylase carboxyl transferase subunit alpha: 112519426, 112519729, 112526996; acetyl-CoA carboxylase biotin carboxyl carrier protein: 112509624, 112514412, 112511279; acetyl-CoA carboxylase / biotin carboxylase 1: 112508790.
  Acetyl-CoA => alpha-Isopropylmalate. alpha-Isopropylmalate + CoA <=> Acetyl-CoA + 3-Methyl-2-oxobutanoic acid + H2O (R01213, EC 2.3.3.13). Catalysed by 2-isopropylmalate synthase: 112507721, 112518923, 112520124, 112519008, 112519211, 112519182.
  (R)-Lactate => Pyruvate. (R)-Lactate + 2 Ferricytochrome c <=> Pyruvate + 2 Ferrocytochrome c + 2 H+ (R00197, EC 1.1.2.4). Catalysed by D-lactate dehydrogenase (cytochrome): 112517256.
  Oxaloacetate <=> Phosphoenolpyruvate. ATP + Oxaloacetate <=> ADP + Phosphoenolpyruvate + CO2 (R00341, EC 4.1.1.49). Catalysed by phosphoenolpyruvate carboxykinase (ATP): 112513635, 112514407.
  Phosphoenolpyruvate => Pyruvate. Nucleoside triphosphate + Pyruvate <=> NDP + Phosphoenolpyruvate (R02320, EC 2.7.1.40). Catalysed by pyruvate kinase: LOC112506782, LOC112508908, LOC112503330, LOC112504092, LOC112500349, LOC112525171, LOC112519195, LOC112529265, LOC112526845, LOC112516286, LOC112516317, LOC112520354, LOC112524510, LOC112527691.
  (S)-Malate <=> Fumarate. (S)-Malate <=> Fumarate + H2O (R01082, EC 4.2.1.2). Catalysed by fumarate hydratase, class II: LOC112506483 (112506483).
  (S)-Lactate <=> Pyruvate. (S)-Lactate + NAD+ <=> Pyruvate + NADH + H+ (R00703, EC 1.1.1.27). Catalysed by L-lactate dehydrogenase: 112521475, 112528113.
  Ethanol <=> Acetaldehyde. Ethanol + NADP+ <=> Acetaldehyde + NADPH + H+ (R00746, EC 1.1.1.2). Catalysed by alcohol dehydrogenase (NADP+): LOC112506494 (112506494), LOC112513353 (112513353), LOC112523143 (112523143), LOC112527663 (112527663), LOC112518354 (112518354).
  Acetaldehyde <=> Acetate. Acetaldehyde + NAD+ + H2O <=> Acetate + NADH + H+ (R00710, EC 1.2.1.3). Catalysed by aldehyde dehydrogenase (NAD+): 112509698, 112502786, 112514659, 112515883, 112511498, 112510787, 112512809, 112520952, 112515215, 112519319; aldehyde dehydrogenase family 7 member A1: 112516483.
  Ethanol <=> Acetaldehyde. Ethanol + NAD+ <=> Acetaldehyde + NADH + H+ (R00754, EC 1.1.1.1). Catalysed by S-(hydroxymethyl)glutathione dehydrogenase / alcohol dehydrogenase: 112506517, 112505791, 112519883, 112524719, 112519745, 112519769; alcohol dehydrogenase class-P: LOC112514949 (112514949), LOC112524452 (112524452).
  (R)-S-Lactoylglutathione => (R)-Lactate. (R)-S-Lactoylglutathione + H2O <=> Glutathione + (R)-Lactate (R01736, EC 3.1.2.6). Catalysed by hydroxyacylglutathione hydrolase: 112503219, 112507018.
  Methylglyoxal => (R)-Lactate. (R)-Lactate <=> Methylglyoxal + H2O (R09796, EC 4.2.1.130). Catalysed by D-lactate dehydratase: LOC112515269 (112515269).
  (R)-S-Lactoylglutathione <=> Methylglyoxal. (R)-S-Lactoylglutathione <=> Glutathione + Methylglyoxal (R02530, EC 4.4.1.5). Catalysed by lactoylglutathione lyase: 112500211, 112521186, 112529056, 112519693.

Compounds on the reference map, across all species
Pyruvate; Acetyl-CoA; Acetate; Oxaloacetate; Succinate; Formate; Thiamin diphosphate; Phosphoenolpyruvate; Malonyl-CoA; Acetaldehyde; Fumarate; (S)-Malate; (S)-Lactate; Acetyl phosphate; (R)-Lactate; Acetoacetyl-CoA; (S)-Lactaldehyde; Ethanol; Methylglyoxal; (R)-Lactaldehyde; (R)-2-Hydroxybutane-1,2,4-tricarboxylate; (R)-2-Ethylmalate; alpha-Isopropylmalate; Acetylenedicarboxylate; (R)-S-Lactoylglutathione; 2-Hydroxyethylenedicarboxylate; 2-(alpha-Hydroxyethyl)thiamine diphosphate; Acetyl adenylate; 2-Propylmalate; Enzyme N6-(lipoyl)lysine; Enzyme N6-(dihydrolipoyl)lysine; [Dihydrolipoyllysine-residue acetyltransferase] S-acetyldihydrolipoyllysine

Modules complete in this genome
  C4-dicarboxylic acid cycle, NADP - malic enzyme type (M00172)
  CAM (Crassulacean acid metabolism), dark (M00168)
  Pyruvate oxidation, pyruvate => acetyl-CoA (M00307)
  CAM (Crassulacean acid metabolism), light (M00169)

Related pathways
  Glycolysis / Gluconeogenesis; Citrate cycle (TCA cycle); Fatty acid biosynthesis; Alanine, aspartate and glutamate metabolism; Glycine, serine and threonine metabolism; Valine, leucine and isoleucine biosynthesis; Lysine biosynthesis; Glyoxylate and dicarboxylate metabolism; Propanoate metabolism; Butanoate metabolism; Nicotinate and nicotinamide metabolism
